Selenocysteinyl-tRNA(Sec) biosynthesis in Bordetella genomosp. 8

Class: Aminoacyl-tRNA biosynthesis. Proteins placed by automatic annotation (unreviewed entries).

Sub-pathway: L-seryl-tRNA(Sec) from L-serine and tRNA(Sec)
Step 1 of 1: serine--tRNA ligase (EC 6.1.1.11). Genes: serS (CAL12_21435, A0A1W6YPU0)
  tRNA(Sec) + L-serine + ATP = L-seryl-tRNA(Sec) + AMP + diphosphate + H(+) [RHEA:42580]
  tRNA(Ser) + L-serine + ATP = L-seryl-tRNA(Ser) + AMP + diphosphate + H(+) [RHEA:12292]

Sub-pathway: selenocysteinyl-tRNA(Sec) from L-seryl-tRNA(Sec) (bacterial route)
Step 1 of 1: L-seryl-tRNA(Sec) selenium transferase (EC 2.9.1.1). Genes: selA (CAL12_19445, A0A1W6YUG5)
  L-seryl-tRNA(Sec) + selenophosphate + H(+) = L-selenocysteinyl-tRNA(Sec) + phosphate [RHEA:22728]
